MapMan bin: Photosynthesis > photophosphorylation > chlororespiration > NADH dehydrogenase-like (NDH) complex > subcomplex B > component PnsB3/NDF4
Species: Pisum sativum
Database: MapMan bin assignment (PLAZA 5.0)
Identifier: 1.1.8.1.3.3
Parent bin: Photosynthesis > photophosphorylation > chlororespiration > NADH dehydrogenase-like (NDH) complex > subcomplex B

Genes assigned to this bin (1):
- Psat1g005360
